Pathway: Propanoate metabolism - Anarhichas minor (spotted wolffish)
KEGG pathway amir00640
Organism: Anarhichas minor (spotted wolffish) (Eukaryotes > Animals > Fishes > other Teleostei)
Genes are placed on KEGG's reference pathway by orthology. The organism may not use every step.
Only part of this genome's gene assignments is listed here.
Class: Metabolism > Carbohydrate metabolism

[Malonate semialdehyde pathway, propanoyl-CoA => acetyl-CoA (module M00013, partly present)]
(1) Propanoyl-CoA <=> Propenoyl-CoA. Electron-transferring flavoprotein + Propanoyl-CoA <=> Reduced electron-transferring flavoprotein + Propenoyl-CoA (R04432, EC 1.3.8.1). Catalysed by butyryl-CoA dehydrogenase: acads (142964977). Alternatively: Propanoyl-CoA + Oxygen <=> Propenoyl-CoA + Hydrogen peroxide (R12356, EC 1.3.3.6). Catalysed by acyl-CoA oxidase: acox3 (142946073), 142948336.
(2) Propenoyl-CoA <=> 3-Hydroxypropionyl-CoA. 3-Hydroxypropionyl-CoA <=> Propenoyl-CoA + H2O (R03045, EC 4.2.1.17). Catalysed by enoyl-CoA hydratase: echs1 (142932904); enoyl-CoA hydratase / 3-hydroxyacyl-CoA dehydrogenase / 3,2-trans-enoyl-CoA isomerase: ehhadh (142968583); enoyl-CoA hydratase / long-chain 3-hydroxyacyl-CoA dehydrogenase: hadhab (142968044).
(3) 3-Hydroxypropionyl-CoA => 3-Hydroxypropanoate. 3-Hydroxypropanoate + CoA <=> 3-Hydroxypropionyl-CoA + H2O (R03158, EC 3.1.2.4). Catalysed by 3-hydroxyisobutyryl-CoA hydrolase: hibch (142965045).
(4) 3-Hydroxypropanoate <=> 3-Oxopropanoate. Reaction R01608.
(5) 3-Oxopropanoate => Acetyl-CoA. 3-Oxopropanoate + CoA + NAD+ <=> Acetyl-CoA + CO2 + NADH + H+ (R00705, EC 1.2.1.18, 1.2.1.27). Catalysed by malonate-semialdehyde dehydrogenase (acetylating) / methylmalonate-semialdehyde dehydrogenase: 142942477, aldh6a1 (142968235). Alternatively: 3-Oxopropanoate + CoA + NADP+ <=> Acetyl-CoA + CO2 + NADPH + H+ (R00706, EC 1.2.1.18). Catalysed by malonate-semialdehyde dehydrogenase (acetylating) / methylmalonate-semialdehyde dehydrogenase: 142942477, aldh6a1.

[Propanoyl-CoA metabolism, propanoyl-CoA => succinyl-CoA (module M00741, partly present)]
(1) Propanoyl-CoA => (S)-Methylmalonyl-CoA. ATP + Propanoyl-CoA + HCO3- <=> ADP + Orthophosphate + (S)-Methylmalonyl-CoA (R01859, EC 6.4.1.3). Catalysed by propionyl-CoA carboxylase alpha subunit: pcca (142932930); propionyl-CoA carboxylase beta subunit: pccb (142968467).
(2) (S)-Methylmalonyl-CoA <=> (R)-Methylmalonyl-CoA. Reaction R02765.
(3) (R)-Methylmalonyl-CoA <=> Succinyl-CoA (R00833, EC 5.4.99.2). Catalysed by methylmalonyl-CoA mutase: mmut (142941806).

[Further reactions]
  Propanoyl-CoA <=> Propionyladenylate. Propionyladenylate + CoA <=> AMP + Propanoyl-CoA (R00926, EC 6.2.1.1, 6.2.1.17). Catalysed by acetyl-CoA synthetase: acss1 (142941519), acss2 (142955356); propionyl-CoA synthetase: acss3 (142971227).
  Propionyladenylate <=> Propanoate. ATP + Propanoate <=> Diphosphate + Propionyladenylate (R01354, EC 6.2.1.1, 6.2.1.17). Catalysed by acetyl-CoA synthetase: acss1, acss2; propionyl-CoA synthetase: acss3.
  Thiamin diphosphate + 2-Oxobutanoate => 2-(alpha-Hydroxypropyl)thiamine diphosphate. 2-Oxobutanoate + Thiamin diphosphate <=> 2-(alpha-Hydroxypropyl)thiamine diphosphate + CO2 (R10996, EC 1.2.4.4). Catalysed by 2-oxoisovalerate dehydrogenase E1 component subunit alpha: bckdha (142959105).
  2-(alpha-Hydroxypropyl)thiamine diphosphate + Enzyme N6-(lipoyl)lysine <=> Enzyme N6-(S-propyldihydrolipoyl)lysine + Thiamin diphosphate (R10997, EC 1.2.4.4). Catalysed by 2-oxoisovalerate dehydrogenase E1 component subunit alpha: bckdha.
  Enzyme N6-(S-propyldihydrolipoyl)lysine => Enzyme N6-(dihydrolipoyl)lysine + Propanoyl-CoA. Propanoyl-CoA + Enzyme N6-(dihydrolipoyl)lysine <=> CoA + Enzyme N6-(S-propyldihydrolipoyl)lysine (R10998, EC 2.3.1.168). Catalysed by 2-oxoisovalerate dehydrogenase E2 component (dihydrolipoyl transacylase): dbt (142935002).
  Enzyme N6-(dihydrolipoyl)lysine => Enzyme N6-(lipoyl)lysine. Enzyme N6-(dihydrolipoyl)lysine + NAD+ <=> Enzyme N6-(lipoyl)lysine + NADH + H+ (R07618, EC 1.8.1.4). Catalysed by dihydrolipoyl dehydrogenase: dld (142943624).
  Acetyl-CoA => Malonyl-CoA. ATP + Acetyl-CoA + HCO3- <=> ADP + Orthophosphate + Malonyl-CoA (R00742, EC 6.4.1.2). Catalysed by acetyl-CoA carboxylase / biotin carboxylase 2: acacb (142957265); acetyl-CoA carboxylase / biotin carboxylase 1: acaca (142959768).
  Malonyl-CoA => Acetyl-CoA. Malonyl-CoA <=> Acetyl-CoA + CO2 (R00233, EC 4.1.1.9). Catalysed by malonyl-CoA decarboxylase: mlycd (142938747).
  (S)-Methylmalonate semialdehyde => Propanoyl-CoA. (S)-Methylmalonate semialdehyde + CoA + NAD+ <=> Propanoyl-CoA + CO2 + NADH + H+ (R00935, EC 1.2.1.27). Catalysed by malonate-semialdehyde dehydrogenase (acetylating) / methylmalonate-semialdehyde dehydrogenase: 142942477, aldh6a1.
  Succinate <=> Succinyl-CoA. GTP + Succinate + CoA <=> GDP + Orthophosphate + Succinyl-CoA (R00432, EC 6.2.1.4). Catalysed by succinyl-CoA synthetase alpha subunit: suclg1 (142949541); succinyl-CoA synthetase beta subunit: suclg2 (142954730), sucla2 (142969831).
  2-Hydroxybutanoic acid <=> 2-Oxobutanoate. 2-Hydroxybutanoic acid + NAD+ <=> 2-Oxobutanoate + NADH + H+ (R01000, EC 1.1.1.27). Catalysed by L-lactate dehydrogenase: ldhba (142931915), ldha (142947328), ldhbb (142947643).
